# Folate biosynthesis - Caldimonas brevitalea
KEGG pathway pbh00790
Organism: Caldimonas brevitalea (Prokaryotes > Bacteria > Betaproteobacteria > Caldimonas)
Genes are placed on KEGG's reference pathway by orthology. The organism may not use every step.
Class: Metabolism > Metabolism of cofactors and vitamins

## Tetrahydrofolate biosynthesis, GTP => THF (module M00126, complete in this genome)
1) GTP => Formamidopyrimidine nucleoside triphosphate. GTP + H2O <=> Formamidopyrimidine nucleoside triphosphate (R00428, EC 3.5.4.16). Catalysed by GTP cyclohydrolase IA: AAW51_1258; GTP cyclohydrolase IB: AAW51_1423.
2) Formamidopyrimidine nucleoside triphosphate => 2,5-Diaminopyrimidine nucleoside triphosphate. Formamidopyrimidine nucleoside triphosphate + H2O <=> 2,5-Diaminopyrimidine nucleoside triphosphate + Formate (R05046, EC 3.5.4.16). Catalysed by GTP cyclohydrolase IA: AAW51_1258; GTP cyclohydrolase IB: AAW51_1423.
3) 2,5-Diaminopyrimidine nucleoside triphosphate <=> 2,5-Diamino-6-(5'-triphosphoryl-3',4'-trihydroxy-2'-oxopentyl)-amino-4-oxopyrimidine (R05048, EC 3.5.4.16). Catalysed by GTP cyclohydrolase IA: AAW51_1258; GTP cyclohydrolase IB: AAW51_1423.
4) 2,5-Diamino-6-(5'-triphosphoryl-3',4'-trihydroxy-2'-oxopentyl)-amino-4-oxopyrimidine => 7,8-Dihydroneopterin 3'-triphosphate. 7,8-Dihydroneopterin 3'-triphosphate + H2O <=> 2,5-Diamino-6-(5'-triphosphoryl-3',4'-trihydroxy-2'-oxopentyl)-amino-4-oxopyrimidine (R04639, EC 3.5.4.16). Catalysed by GTP cyclohydrolase IA: AAW51_1258; GTP cyclohydrolase IB: AAW51_1423.
5) 7,8-Dihydroneopterin 3'-triphosphate => Dihydroneopterin phosphate. 7,8-Dihydroneopterin 3'-triphosphate + H2O <=> Dihydroneopterin phosphate + Diphosphate (R04638, EC 3.6.1.67). Catalysed by dihydroneopterin triphosphate diphosphatase: AAW51_1251.
6) Dihydroneopterin phosphate => 7,8-Dihydroneopterin. Reaction R04621. No gene is listed for this step.
- Alternative to steps 5-6: 7,8-Dihydroneopterin 3'-triphosphate => 7,8-Dihydroneopterin. 7,8-Dihydroneopterin 3'-triphosphate + 3 H2O <=> 7,8-Dihydroneopterin + 3 Orthophosphate (R04620, EC 3.1.3.1). Catalysed by alkaline phosphatase D: phoD (AAW51_3716), phoD (AAW51_5474).
7) 7,8-Dihydroneopterin => 6-(Hydroxymethyl)-7,8-dihydropterin. 7,8-Dihydroneopterin <=> Glycolaldehyde + 6-(Hydroxymethyl)-7,8-dihydropterin (R03504, EC 4.1.2.25). Catalysed by 7,8-dihydroneopterin aldolase/epimerase/oxygenase: folB (AAW51_1652).
8) 6-(Hydroxymethyl)-7,8-dihydropterin => 6-Hydroxymethyl-7,8-dihydropterin diphosphate. ATP + 6-(Hydroxymethyl)-7,8-dihydropterin <=> AMP + 6-Hydroxymethyl-7,8-dihydropterin diphosphate (R03503, EC 2.7.6.3). Catalysed by 2-amino-4-hydroxy-6-hydroxymethyldihydropteridine diphosphokinase: folK (AAW51_3761).
9) From the product of step 7: 6-(Hydroxymethyl)-7,8-dihydropterin => Dihydropteroate. 6-(Hydroxymethyl)-7,8-dihydropterin + 4-Aminobenzoate <=> Dihydropteroate + H2O (R03066, EC 2.5.1.15). Catalysed by dihydropteroate synthase: folP (AAW51_2221).
10) From the product of step 8: 6-Hydroxymethyl-7,8-dihydropterin diphosphate => Dihydropteroate. 6-Hydroxymethyl-7,8-dihydropterin diphosphate + 4-Aminobenzoate <=> Diphosphate + Dihydropteroate (R03067, EC 2.5.1.15). Catalysed by dihydropteroate synthase: folP.
11) Dihydropteroate => Dihydrofolate. ATP + Dihydropteroate + L-Glutamate <=> ADP + Orthophosphate + Dihydrofolate (R02237, EC 6.3.2.12, 6.3.2.17). Catalysed by dihydrofolate synthase / folylpolyglutamate synthase: folC (AAW51_1594).
12) Dihydrofolate <=> Tetrahydrofolate. Tetrahydrofolate + NAD+ <=> Dihydrofolate + NADH + H+ (R00936, EC 1.5.1.3). Catalysed by dihydrofolate reductase: folA (AAW51_3318). Alternatively: Tetrahydrofolate + NADP+ <=> Dihydrofolate + NADPH + H+ (R00939, EC 1.5.1.3). Catalysed by dihydrofolate reductase: folA.

## PreQ1 biosynthesis, GTP => 7-Aminomethyl-7-deazaguanine (module M00988, complete in this genome)
1) GTP => Formamidopyrimidine nucleoside triphosphate. Reaction R00428 (AAW51_1258, AAW51_1423), as in step 1 of module M00126.
2) Formamidopyrimidine nucleoside triphosphate => 2,5-Diaminopyrimidine nucleoside triphosphate. Reaction R05046 (AAW51_1258, AAW51_1423), as in step 2 of module M00126.
3) 2,5-Diaminopyrimidine nucleoside triphosphate => 2,5-Diamino-6-(5'-triphosphoryl-3',4'-trihydroxy-2'-oxopentyl)-amino-4-oxopyrimidine. Reaction R05048 (AAW51_1258, AAW51_1423), as in step 3 of module M00126.
4) 2,5-Diamino-6-(5'-triphosphoryl-3',4'-trihydroxy-2'-oxopentyl)-amino-4-oxopyrimidine => 7,8-Dihydroneopterin 3'-triphosphate. Reaction R04639 (AAW51_1258, AAW51_1423), as in step 4 of module M00126.
5) 7,8-Dihydroneopterin 3'-triphosphate => 6-Carboxy-5,6,7,8-tetrahydropterin. 7,8-Dihydroneopterin 3'-triphosphate + H2O <=> 6-Carboxy-5,6,7,8-tetrahydropterin + Acetaldehyde + Triphosphate (R09959, EC 4.1.2.50). Catalysed by 6-pyruvoyltetrahydropterin/6-carboxytetrahydropterin synthase: queD (AAW51_0042).
6) 6-Carboxy-5,6,7,8-tetrahydropterin => 7-Carboxy-7-carbaguanine. 6-Carboxy-5,6,7,8-tetrahydropterin <=> 7-Carboxy-7-carbaguanine + Ammonia (R10002, EC 4.3.99.3). Catalysed by 7-carboxy-7-deazaguanine synthase: AAW51_0043.
7) 7-Carboxy-7-carbaguanine => 7-Cyano-7-carbaguanine. 2 ATP + Ammonia + 7-Carboxy-7-carbaguanine <=> 2 AMP + 2 Diphosphate + 7-Cyano-7-carbaguanine (R09978, EC 6.3.4.20). Catalysed by 7-cyano-7-deazaguanine synthase: queC (AAW51_0341).
8) 7-Cyano-7-carbaguanine => 7-Aminomethyl-7-carbaguanine. 7-Aminomethyl-7-carbaguanine + 2 NADP+ <=> 7-Cyano-7-carbaguanine + 2 NADPH + 2 H+ (R07605, EC 1.7.1.13). Catalysed by 7-cyano-7-deazaguanine reductase: queF (AAW51_2576).

## Molybdenum cofactor biosynthesis, GTP => molybdenum cofactor (module M00880, complete in this genome)
1) GTP => (8S)-3',8-Cyclo-7,8-dihydroguanosine 5'-triphosphate. GTP + S-Adenosyl-L-methionine + Reduced acceptor <=> (8S)-3',8-Cyclo-7,8-dihydroguanosine 5'-triphosphate + 5'-Deoxyadenosine + L-Methionine + Acceptor (R09394, EC 4.1.99.22). Catalysed by GTP 3',8-cyclase: AAW51_2263.
2) (8S)-3',8-Cyclo-7,8-dihydroguanosine 5'-triphosphate => Precursor Z. (8S)-3',8-Cyclo-7,8-dihydroguanosine 5'-triphosphate + H2O <=> Precursor Z + Diphosphate (R11372, EC 4.6.1.17). Catalysed by cyclic pyranopterin monophosphate synthase: moaC (AAW51_0096).
3) Precursor Z => Molybdopterin. Precursor Z + 2 Thiocarboxy-[sulfur-carrier protein] <=> Molybdopterin + 2 Sulfur-carrier protein (R09395, EC 2.8.1.12). Catalysed by molybdopterin synthase catalytic subunit: AAW51_2365.
4) Molybdopterin => Adenylated molybdopterin. ATP + Molybdopterin <=> Diphosphate + Adenylated molybdopterin (R09726, EC 2.7.7.75). Catalysed by molybdopterin adenylyltransferase: mogA (AAW51_3272).
5) Adenylated molybdopterin => Molybdoenzyme molybdenum cofactor. Adenylated molybdopterin + Molybdate <=> Molybdoenzyme molybdenum cofactor + AMP + H2O (R09735, EC 2.10.1.1). Catalysed by molybdopterin molybdotransferase: moeA (AAW51_2260), moeA (AAW51_2363).

## Further reactions
- GTP => 2,5-Diamino-6-(5-phospho-D-ribosylamino)pyrimidin-4(3H)-one. GTP + 4 H2O <=> Formate + 2,5-Diamino-6-(5-phospho-D-ribosylamino)pyrimidin-4(3H)-one + 2 Orthophosphate (R00425, EC 3.5.4.25). Catalysed by 3,4-dihydroxy 2-butanone 4-phosphate synthase / GTP cyclohydrolase II: ribBA (AAW51_1440).
- 7,8-Dihydroneopterin 3'-triphosphate => 6-Pyruvoyltetrahydropterin. 7,8-Dihydroneopterin 3'-triphosphate <=> 6-Pyruvoyltetrahydropterin + Triphosphate (R04286, EC 4.2.3.12). Catalysed by 6-pyruvoyltetrahydropterin/6-carboxytetrahydropterin synthase: queD.
- 7,8-Dihydroneopterin => 7,8-Dihydroxanthopterin. 7,8-Dihydroneopterin + Oxygen <=> 7,8-Dihydroxanthopterin + Formate + Glycolaldehyde (R11037, EC 1.13.11.81). Catalysed by 7,8-dihydroneopterin aldolase/epimerase/oxygenase: folB.
- 7,8-Dihydroneopterin <=> 7,8-Dihydromonapterin (R11073, EC 5.1.99.8). Catalysed by 7,8-dihydroneopterin aldolase/epimerase/oxygenase: folB.
- Dihydrofolate <=> Folate. Dihydrofolate + NAD+ <=> Folate + NADH + H+ (R02235, EC 1.5.1.3). Catalysed by dihydrofolate reductase: folA.
- Folate => Tetrahydrofolate. Tetrahydrofolate + 2 NAD+ <=> Folate + 2 NADH + 2 H+ (R00937, EC 1.5.1.3). Catalysed by dihydrofolate reductase: folA.
- Tetrahydrofolate <=> THF-L-glutamate. ATP + Tetrahydrofolate + L-Glutamate <=> ADP + Orthophosphate + THF-L-glutamate (R00942, EC 6.3.2.17). Catalysed by dihydrofolate synthase / folylpolyglutamate synthase: folC.
- Folate => Tetrahydrofolate. Tetrahydrofolate + 2 NADP+ <=> Folate + 2 NADPH + 2 H+ (R00940, EC 1.5.1.3). Catalysed by dihydrofolate reductase: folA.
- Dihydrofolate <=> Folate. Dihydrofolate + NADP+ <=> Folate + NADPH + H+ (R02236, EC 1.5.1.3). Catalysed by dihydrofolate reductase: folA.
- Tetrahydrobiopterin => 4a-Hydroxytetrahydrobiopterin. L-Phenylalanine + Tetrahydrobiopterin + Oxygen <=> L-Tyrosine + 4a-Hydroxytetrahydrobiopterin (R07211, EC 1.14.16.1). Catalysed by phenylalanine-4-hydroxylase: phhA (AAW51_4751).
- 4a-Hydroxytetrahydrobiopterin => Dihydrobiopterin. 4a-Hydroxytetrahydrobiopterin <=> Dihydrobiopterin + H2O (R04734, EC 4.2.1.96). Catalysed by 4a-hydroxytetrahydrobiopterin dehydratase: AAW51_3748.
- 7,8-Dihydrobiopterin => Tetrahydrobiopterin. Tetrahydrobiopterin + NADP+ <=> 7,8-Dihydrobiopterin + NADPH + H+ (R11765, EC 1.5.1.3, 1.5.1.33). Catalysed by dihydrofolate reductase: folA; pteridine reductase: AAW51_1653.
- Molybdoenzyme molybdenum cofactor => Guanylyl molybdenum cofactor. Molybdoenzyme molybdenum cofactor + GTP <=> Guanylyl molybdenum cofactor + Diphosphate (R11581, EC 2.7.7.77). Catalysed by molybdenum cofactor guanylyltransferase: mobA (AAW51_2262).
- Molybdoenzyme molybdenum cofactor => Cytidylyl molybdenum cofactor. Molybdoenzyme molybdenum cofactor + CTP <=> Cytidylyl molybdenum cofactor + Diphosphate (R11582, EC 2.7.7.76). Catalysed by molybdenum cofactor cytidylyltransferase: mocA (AAW51_1460).
- Chorismate => 4-Amino-4-deoxychorismate. Chorismate + L-Glutamine <=> 4-Amino-4-deoxychorismate + L-Glutamate (R01716, EC 2.6.1.85). Catalysed by para-aminobenzoate synthetase / 4-amino-4-deoxychorismate lyase: pabBC (AAW51_1717), pabBC (AAW51_2735); para-aminobenzoate synthetase: AAW51_3387.
- 4-Amino-4-deoxychorismate => 4-Aminobenzoate. 4-Amino-4-deoxychorismate <=> 4-Aminobenzoate + Pyruvate (R05553, EC 4.1.3.38). Catalysed by para-aminobenzoate synthetase / 4-amino-4-deoxychorismate lyase: pabBC.
- Biopterin => Tetrahydrobiopterin. Tetrahydrobiopterin + 2 NADP+ <=> Biopterin + 2 NADPH + 2 H+ (R01812, EC 1.5.1.33). Catalysed by pteridine reductase: AAW51_1653.
- Biopterin => 7,8-Dihydrobiopterin. 7,8-Dihydrobiopterin + NADP+ <=> Biopterin + NADPH + H+ (R12644, EC 1.5.1.33). Catalysed by pteridine reductase: AAW51_1653.
- THF-polyglutamate <=> THF-polyglutamate. ATP + THF-polyglutamate(n) + L-Glutamate <=> ADP + Orthophosphate + THF-polyglutamate(n+1) (R04241, EC 6.3.2.17). Catalysed by dihydrofolate synthase / folylpolyglutamate synthase: folC.

## Modules complete in this genome
- Tetrahydrofolate biosynthesis, GTP => THF (M00126)
- Molybdenum cofactor biosynthesis, GTP => molybdenum cofactor (M00880)
- PreQ1 biosynthesis, GTP => 7-Aminomethyl-7-deazaguanine (M00988)
